Spermidine biosynthesis in Paraburkholderia ginsengisoli

Class: Amine and polyamine biosynthesis. Proteins placed by automatic annotation (unreviewed entries).

Sub-pathway: spermidine from putrescine
Step 1 of 1: spermidine synthase (EC 2.5.1.16). Genes: speE (I6I06_14465, A0A7T4T8I6)
  S-adenosyl 3-(methylsulfanyl)propylamine + putrescine = S-methyl-5'-thioadenosine + spermidine + H(+) [RHEA:12721]
